A KEGG organism pathway
Organism: Bifidobacterium subtile (Prokaryotes > Bacteria > Actinomycetota > Bifidobacterium)
Projected from a reference pathway through KEGG orthologs, so not all of it need apply to this organism.

Interactions and regulation (reference wiring, genes placed by orthology)
Key: -> activation, -| inhibition, => induced expression, =| repressed expression, --- binding, -+- dissociation, ..> indirect effect, -/- lost interaction, ... state change.
Orthophosphate is linked to the complex of BS3272_00990 [pstB] + pstA + pstC + pstS (relation type not given)
L-Glutamine is linked to the complex of BS3272_00740 [glnQ] + BS3272_00460 [glnP] + BS3272_00450 [glnH]/BS3272_00745 [glnH] (relation type not given)
Taurine is linked to the complex of BS3272_06415 [tauB] + BS3272_06425 [tauC] + BS3272_06420 [tauA] (relation type not given)
Alkanesulfonate is linked to the complex of BS3272_07195 [ssuB] + BS3272_07200 [ssuC] + BS3272_07210 [ssuA] (relation type not given)
L-Cystine is linked to the complex of BS3272_11480 [tcyC] + BS3272_11485 [tcyB] + BS3272_11490 [tcyA] (relation type not given)
L-Glutamate is linked to the complex of BS3272_04215 [gluA] + BS3272_04230 [gluD]/BS3272_11210 [gluD] + BS3272_04225 [gluC]/BS3272_11205 [gluC] + BS3272_04220 [gluB]/BS3272_05585 [gluB]/BS3272_11200 [gluB] (relation type not given)
Maltose/Maltodextrin is linked to ugpC (relation type not given)
Betaine/Choline/L-Proline is linked to the complex of BS3272_08455 [opuA]/BS3272_09670 [opuA] + BS3272_08445 [opuBD] group (BS3272_08445 [opuBD], BS3272_08450 [opuBD], BS3272_09660 [opuBD], BS3272_09665 [opuBD]) + BS3272_08440 [opuC]/BS3272_09655 [opuC] (relation type not given)
Galactose oligosaccharide/Cyclomaltodextrin/Maltodextrin is linked to the complex of ugpC + BS3272_10950 [ganQ] + BS3272_10955 [ganP] + BS3272_10960 [cycB] (relation type not given)
L-Valine/L-Leucine/L-Isoleucine is linked to the complex of BS3272_09795 [livF] + BS3272_07255 [livG]/BS3272_09800 [livG] + BS3272_09805 [livM] + BS3272_07260 [livH]/BS3272_09810 [livH] + BS3272_00710 [livK] group (BS3272_00710 [livK], BS3272_07265 [livK], BS3272_07290 [livK], BS3272_09790 [livK]) (relation type not given)
Melibiose/Raffinose/Isomaltotriose is linked to the complex of ugpC + BS3272_10505 [msmG]/BS3272_10580 [msmG] + BS3272_10510 [msmF]/BS3272_10585 [msmF] + BS3272_10515 [msmE]/BS3272_10590 [msmE] (relation type not given)
Mannitol/D-Sorbitol is linked to ugpC (relation type not given)
D-Methionine is linked to the complex of BS3272_07420 [metN]/BS3272_08940 [metN]/BS3272_11500 [metN] + BS3272_07415 [metI]/BS3272_08935 [metI]/BS3272_11505 [metI] + BS3272_07425 [metQ]/BS3272_08945 [metQ]/BS3272_11510 [metQ] (relation type not given)
Urea is linked to the complex of urtE + urtD + urtC + urtB + urtA (relation type not given)
Sucrose/Maltose/alpha,alpha-Trehalose is linked to ugpC (relation type not given)
Oligopeptide is linked to the complex of BS3272_02630 [oppF]/BS3272_00035 [oppF]/BS3272_11605 [oppF] + BS3272_02625 [oppC] + BS3272_02620 [oppB] + BS3272_06785 [oppA] (relation type not given)
Cellobiose is linked to the complex of ugpC + BS3272_10645 [cebG] + BS3272_10650 [cebF] + BS3272_10655 [cebE] (relation type not given)
alpha-1,5-L-Arabinobiose/alpha-1,5-L-Arabinotriose/alpha-1,5-L-Arabinotetraose is linked to ugpC (relation type not given)
Chitobiose is linked to ugpC (relation type not given)
Manganese is linked to the complex of BS3272_09180 [mntA] + BS3272_09185 [mntB] + BS3272_09175 [mntC] (relation type not given)
Coelichelin/Fe-enterobactin is linked to the complex of BS3272_11275 [fagD] + BS3272_11280 [fepD] + BS3272_11290 [fepC] + BS3272_11285 [fepG] (relation type not given)
D-Glucose/D-Mannose is linked to ugpC (relation type not given)
Adenosine/Inosine/Uridine is linked to the complex of BS3272_02060 [bmpA] + BS3272_02055 [nupC] + BS3272_02045 [nupA] + BS3272_02050 [nupB] (relation type not given)
AI-2/D-Ribose/D-Xylose is linked to the complex of BS3272_10165 [rbsA] + BS3272_10160 [rbsC] (relation type not given)
Cobalt ion is linked to the complex of BS3272_06260 [cbiQ] + cbiM + BS3272_06255 [cbiO] (relation type not given)
Nickel is linked to the complex of BS3272_06260 [cbiQ] + cbiM + BS3272_06255 [cbiO] (relation type not given)
Biotin is linked to BS3272_09225 [bioY] (relation type not given)
Biotin is linked to the complex of BS3272_02005 [ecfT]/BS3272_03900 [ecfT] + BS3272_09225 [bioY] (relation type not given)
sn-Glycerol 3-phosphate is linked to the complex of BS3272_10785 [ugpE] + BS3272_10780 [ugpA] + BS3272_10775 [ugpB] (relation type not given)

Genes
BS3272_06420: ABC transporter substrate-binding protein [K15551]
BS3272_06425: ABC transporter permease [K15552]
BS3272_06415: ABC transporter ATP-binding protein [K10831; EC 7.6.2.7]
BS3272_07210: ABC transporter substrate-binding protein [K15553]
BS3272_07200: ABC transporter permease [K15554]
BS3272_07195: ABC transporter ATP-binding protein [K15555; EC 7.6.2.14]
BS3272_08440: ABC transporter substrate-binding protein [K05845]
BS3272_09655: ABC transporter substrate-binding protein [K05845]
BS3272_08445: ABC transporter permease subunit [K05846]
BS3272_08450: ABC transporter permease [K05846]
BS3272_09660: ABC transporter permease [K05846]
BS3272_09665: ABC transporter permease [K05846]
BS3272_08455: ATP-binding cassette domain-containing protein [K05847; EC 7.6.2.9]
BS3272_09670: ATP-binding cassette domain-containing protein [K05847; EC 7.6.2.9]
ugpC (BS3272_10905): sn-glycerol-3-phosphate ABC transporter ATP-binding protein UgpC [K10112; EC 7.5.2.-]
BS3272_10960: extracellular solute-binding protein [K15770]
BS3272_10955: sugar ABC transporter permease [K15771]
BS3272_10950: ABC transporter permease subunit [K15772]
BS3272_10515: extracellular solute-binding protein [K10117]
BS3272_10590: extracellular solute-binding protein [K10117]
BS3272_10510: sugar ABC transporter permease [K10118]
BS3272_10585: sugar ABC transporter permease [K10118]
BS3272_10505: carbohydrate ABC transporter permease [K10119]
BS3272_10580: carbohydrate ABC transporter permease [K10119]
BS3272_10655: extracellular solute-binding protein [K10240]
BS3272_10650: sugar ABC transporter permease [K10241]
BS3272_10645: carbohydrate ABC transporter permease [K10242]
BS3272_02060: BMP family ABC transporter substrate-binding protein [K07335]
BS3272_02050: ABC transporter permease [K23535]
BS3272_02055: ABC transporter permease [K23536]
BS3272_02045: ATP-binding cassette domain-containing protein [K23537]
BS3272_10160: ABC transporter permease [K10440]
BS3272_10165: sugar ABC transporter ATP-binding protein [K10441; EC 7.5.2.7]
rbsD (BS3272_10150): D-ribose pyranase [K06726; EC 5.4.99.62]
BS3272_10775: ABC transporter substrate-binding protein [K05813]
BS3272_10780: sugar ABC transporter permease [K05814]
BS3272_10785: carbohydrate ABC transporter permease [K05815]
pstS (BS3272_00975): phosphate ABC transporter substrate-binding protein PstS [K02040]
pstC (BS3272_00980): phosphate ABC transporter permease subunit PstC [K02037]
pstA (BS3272_00985): phosphate ABC transporter permease PstA [K02038]
BS3272_00990: phosphate ABC transporter ATP-binding protein [K02036; EC 7.3.2.1]
BS3272_00450: transporter substrate-binding domain-containing protein [K10036]
BS3272_00745: ABC transporter substrate-binding protein/permease [K10036]
BS3272_00460: amino acid ABC transporter permease [K10037]
BS3272_00740: amino acid ABC transporter ATP-binding protein [K10038; EC 7.4.2.1]
BS3272_04220: glutamate ABC transporter substrate-binding protein [K10005]
BS3272_05585: transporter substrate-binding domain-containing protein [K10005]
BS3272_11200: glutamate ABC transporter substrate-binding protein [K10005]
BS3272_04225: ABC transporter permease subunit [K10006]
BS3272_11205: amino acid ABC transporter permease [K10006]
BS3272_04230: amino acid ABC transporter permease [K10007]
BS3272_11210: amino acid ABC transporter permease [K10007]
BS3272_04215: amino acid ABC transporter ATP-binding protein [K10008; EC 7.4.2.1]
BS3272_11490: transporter substrate-binding domain-containing protein [K02424]
BS3272_11485: ABC transporter permease subunit [K10009]
BS3272_11480: amino acid ABC transporter ATP-binding protein [K10010; EC 7.4.2.1]
BS3272_00710: ABC transporter substrate-binding protein [K01999]
BS3272_07265: ABC transporter substrate-binding protein [K01999]
BS3272_07290: ABC transporter substrate-binding protein [K01999]
BS3272_09790: ABC transporter substrate-binding protein [K01999]
BS3272_07260: ABC transporter permease [K01997]
BS3272_09810: carboxypeptidase regulatory-like domain-containing protein [K01997]
BS3272_09805: branched-chain amino acid ABC transporter permease [K01998]
BS3272_07255: ATP-binding cassette domain-containing protein [K01995]
BS3272_09800: ABC transporter ATP-binding protein [K01995]
BS3272_09795: ABC transporter ATP-binding protein [K01996]
BS3272_07425: ABC transporter substrate-binding protein [K02073]
BS3272_08945: metal ABC transporter substrate-binding protein [K02073]
BS3272_11510: hypothetical protein [K02073]
BS3272_07415: ABC transporter permease [K02072]
BS3272_08935: ABC transporter permease [K02072]
BS3272_11505: ABC transporter permease [K02072]
BS3272_07420: methionine ABC transporter ATP-binding protein [K02071]
BS3272_08940: ATP-binding cassette domain-containing protein [K02071]
BS3272_11500: ATP-binding cassette domain-containing protein [K02071]
urtA (BS3272_06330): urea ABC transporter substrate-binding protein [K11959]
urtB (BS3272_06325): urea ABC transporter permease subunit UrtB [K11960]
urtC (BS3272_06320): urea ABC transporter permease subunit UrtC [K11961]
urtD (BS3272_06315): urea ABC transporter ATP-binding protein UrtD [K11962]
urtE (BS3272_06310): urea ABC transporter ATP-binding subunit UrtE [K11963]
BS3272_06785: ABC transporter substrate-binding protein [K15580]
BS3272_02620: ABC transporter permease [K15581]
BS3272_02625: ABC transporter permease [K15582]
BS3272_02630: ABC transporter ATP-binding protein [K10823]
BS3272_00035: ABC transporter ATP-binding protein [K10823]
BS3272_11605: ABC transporter ATP-binding protein [K10823]
BS3272_11275: iron-siderophore ABC transporter substrate-binding protein [K25286]
BS3272_11280: iron ABC transporter permease [K23186]
BS3272_11285: iron chelate uptake ABC transporter family permease subunit [K23187]
BS3272_11290: ABC transporter ATP-binding protein [K23188; EC 7.2.2.17, 7.2.2.-]
BS3272_09175: metal ABC transporter substrate-binding protein [K11601]
BS3272_09185: metal ABC transporter permease [K11602]
BS3272_09180: metal ABC transporter ATP-binding protein [K11603; EC 7.2.2.5]
cbiM (BS3272_06265): cobalt transporter CbiM [K02007]
BS3272_06260: energy-coupling factor transporter transmembrane protein EcfT [K02008]
BS3272_06255: ABC transporter ATP-binding protein [K02006]
BS3272_09225: biotin transporter BioY [K03523]
BS3272_02005: energy-coupling factor transporter transmembrane protein EcfT [K16785]
BS3272_03900: energy-coupling factor transporter transmembrane protein EcfT [K16785]
BS3272_10225: ABC transporter permease [K11051]
BS3272_10220: ABC transporter ATP-binding protein [K11050]
BS3272_02295: FtsX-like permease family protein [K09811]
ftsE (BS3272_02290): cell division ATP-binding protein FtsE [K09812]
BS3272_02405: hypothetical protein [K16919]
BS3272_02400: ABC transporter ATP-binding protein [K16921]
BS3272_09740: ABC transporter ATP-binding protein [K14698; EC 7.-.-.-]
BS3272_09735: ABC transporter ATP-binding protein [K14699; EC 7.-.-.-]
BS3272_04590: ABC transporter ATP-binding protein [K18889]
BS3272_04595: ABC transporter ATP-binding protein [K18890]
BS3272_02940: ABC transporter ATP-binding protein [K18887]
BS3272_09725: ABC transporter ATP-binding protein [K18887]
BS3272_02945: ABC transporter ATP-binding protein [K18888]
BS3272_09720: ABC transporter ATP-binding protein [K18888]
cydC (BS3272_01550): thiol reductant ABC exporter subunit CydC [K16012]
BS3272_01545: ABC transporter ATP-binding protein/permease [K16013]

The pathway described above: ABC transporters - Bifidobacterium subtile
KEGG pathway bsue02010
Class: Environmental Information Processing > Membrane transport
